Organism: Haemophilus haemolyticus M19501
Category: Metabolite Pathway / Metabolic
Propagated by homology from SMP0001040

## Summary
Fatty acid oxidation is also known as beta-oxidation. Fatty acids are an important energy source because they are anhydrous and can be reduced. Fatty acids are good sources of energy as they yield more energy than carbohydrates. The fatty acid oxidation pathway degrades fatty acids into acetyl-CoA under anaerobic and aerobic conditions. Enzymes of this pathway can process short and long chain fatty acids. The first step in the pathway is the conversion of acyl-CoA to enoyl-CoA. The pathway continues in a cycle, each turn removing two carbon atoms from the input acyl-CoA to produce acetyl-CoA. Each turn also produces NADH.

## Reactions among these elements
1. Stearoyl-CoA + Hydrogen Ion + an oxidized electron-transfer flavoprotein  => Reduced electron-transfer flavoprotein + (2E)-Octadecenoyl-CoA

## Proteins
Long-chain-fatty-acid--CoA ligase; ABC transporter

## Genes in the diagram
menB

## Compounds and other labels in the diagram
(2E)-Octadecenoyl-CoA; 3-hydroxyoctadecanoyl-CoA; 3-Oxooctadecanoyl-CoA; ABC Transporter; Acetyl-CoA; Adenosine monophosphate; Adenosine triphosphate; an oxidized electron-transfer flavoprotein ; Coenzyme A; Fatty acid; Hydrogen Ion; NAD; NADH; Protein; Reduced electron-transfer flavoprotein; Stearic acid; Stearoyl-CoA; Water

Pathway: Fatty Acid Oxidation (Steareate) (SMP0376586)